EIF5A hypusination in Fusarium fujikuroi IMI 58289

Class: Protein modification. Proteins placed by automatic annotation (unreviewed entries).

Member: deoxyhypusine monooxygenase (EC 1.14.99.29). Genes: LIA1 (FFUJ_04728, S0DNU3)
  [eIF5A protein]-deoxyhypusine + AH2 + O2 = [eIF5A protein]-hypusine + A + H2O [RHEA:14101]
